One subsystem of EMBL GEMs Levilinea saccharolytica KIBI 1, a genome-scale metabolic model of Levilinea saccharolytica KIBI 1: 7 reactions and 9 genes.
The model file names no subsystems; reactions are grouped by the subsystem or pathway that their identifiers have in BiGG, VMH, KEGG or MetaCyc, so a group may be only a fragment of its pathway.

1. Alanine racemase, EC 5.1.1.1
   L-Alanine <=> D-Alanine  (cytosol)
   Genes: WP_062417825.1 or WP_062418104.1

2. L-alanine transaminase, EC 2.6.1.2
   2-Oxoglutarate + L-Alanine <=> L-Glutamate + Pyruvate  (cytosol)
   Genes: WP_062416864.1 or WP_062417093.1 or WP_062418582.1

3. Aspartate transaminase, EC 2.6.1.1
   2-Oxoglutarate + L-Aspartate <=> L-Glutamate + Oxaloacetate  (cytosol)
   Genes: WP_062416864.1 or WP_062418582.1 or WP_082142665.1

4. E L-alanine-alpha-keto acid aminotransferase, EC 2.6.1.12
   L-Alanine + Oxaloacetate <=> L-Aspartate + Pyruvate  (cytosol)
   Genes: WP_082142665.1

5. Asparagine synthase (glutamine-hydrolysing), EC 6.3.5.4
   L-Aspartate + ATP + L-Glutamine + H2O => AMP + L-Asparagine + L-Glutamate + H+ + Diphosphate  (cytosol)
   Genes: WP_062418744.1

6. L-asparaginase, EC 3.5.1.38
   L-Asparagine + H2O => L-Aspartate + Ammonium  (cytosol)
   Genes: WP_062419451.1

7. L-aspartase, EC 4.3.1.1
   L-Aspartate => Fumarate + Ammonium  (cytosol)
   Genes: WP_062418136.1

Genes: WP_062417825.1, WP_062418104.1, WP_062416864.1, WP_062417093.1, WP_062418582.1, WP_062419451.1, WP_062418744.1, WP_062418136.1, WP_082142665.1

Subsystem: Alanine and Aspartate Metabolism